Organism: Calamus simplicifolius
Source: MapMan bin assignment (PLAZA 5.0)

Genes assigned to this bin (6):
CALSI_Maker00050571, CALSI_Maker00004705, CALSI_Maker00044213, CALSI_Maker00039938, CALSI_Maker00008534, CALSI_Maker00010736

MapMan bin: RNA biosynthesis > transcriptional regulation > transcription factor (ARID)
Identifier: 15.5.25
Parent bin: RNA biosynthesis > transcriptional regulation
